Limonene and pinene degradation - Mycolicibacterium sediminis
KEGG pathway msei00903
Organism: Mycolicibacterium sediminis (Prokaryotes > Bacteria > Actinomycetota > Mycolicibacterium)
The steps and any description are KEGG's general ones. This genome's genes are matched to them by orthology.
Class: Metabolism > Metabolism of terpenoids and polyketides

## Reactions
- Perillyl aldehyde => Perillic acid. Perillyl aldehyde + H2O + NAD+ <=> Perillic acid + NADH + H+ (R06366, EC 1.2.1.3). Catalysed by aldehyde dehydrogenase (NAD+): MSEDJ_01130, MSEDJ_12400, MSEDJ_13960, MSEDJ_16030, MSEDJ_22740, MSEDJ_26840, MSEDJ_34410, MSEDJ_50350.
- (R)-Limonene => Limonene-1,2-epoxide. (R)-Limonene + NADH + Oxygen + H+ <=> Limonene-1,2-epoxide + NAD+ + H2O (R06398, EC 1.14.13.107). Catalysed by limonene 1,2-monooxygenase: MSEDJ_05290.
- Limonene-1,2-epoxide => Limonene-1,2-diol. Limonene-1,2-epoxide + H2O <=> Limonene-1,2-diol (R05784, EC 3.3.2.8). Catalysed by limonene-1,2-epoxide hydrolase: MSEDJ_35440.
- (S)-Limonene => (4S)-Limonene-1,2-epoxide. (S)-Limonene + NADH + H+ + Oxygen <=> (4S)-Limonene-1,2-epoxide + NAD+ + H2O (R09385, EC 1.14.13.107). Catalysed by limonene 1,2-monooxygenase: MSEDJ_05290.
- (4S)-Limonene-1,2-epoxide => (1R,2R,4S)-Limonene-1,2-diol. (4S)-Limonene-1,2-epoxide + H2O <=> (1R,2R,4S)-Limonene-1,2-diol (R09387, EC 3.3.2.8). Catalysed by limonene-1,2-epoxide hydrolase: MSEDJ_35440.
- (S)-Limonene => (4S)-Limonene-1,2-epoxide. (S)-Limonene + NADPH + Oxygen + H+ <=> (4S)-Limonene-1,2-epoxide + NADP+ + H2O (R09389, EC 1.14.13.107). Catalysed by limonene 1,2-monooxygenase: MSEDJ_05290.
- (R)-Limonene => Limonene-1,2-epoxide. (R)-Limonene + NADPH + Oxygen + H+ <=> Limonene-1,2-epoxide + NADP+ + H2O (R09393, EC 1.14.13.107). Catalysed by limonene 1,2-monooxygenase: MSEDJ_05290.
